A KEGG organism pathway
Organism: Actinospongiicola halichondriae (Prokaryotes > Bacteria > Actinomycetota > Actinospongiicola)
The steps and any description are KEGG's general ones. This genome's genes are matched to them by orthology.
Only part of this genome's gene assignments is listed here.

## Reactions
* dTDP-glucose => dTDP-4-oxo-6-deoxy-D-glucose. dTDP-glucose <=> dTDP-4-oxo-6-deoxy-D-glucose + H2O (R06513, EC 4.2.1.46). Catalysed by dTDP-glucose 4,6-dehydratase: rfbB (AB8619_12565).
* dTDP-6-deoxy-beta-L-talose <=> dTDP-L-rhamnose (R10279, EC 5.1.3.25). Catalysed by dTDP-L-rhamnose 4-epimerase: AB8619_13415.

The pathway described above: Polyketide sugar unit biosynthesis - Actinospongiicola halichondriae
KEGG pathway ahai00523
Class: Metabolism > Metabolism of terpenoids and polyketides

## Modules complete in this genome
* dTDP-L-Rha biosynthesis, Glc-1P => dTDP-L-Rha (M00793)
